Phosphatidylethanolamine biosynthesis in Paracoccus chinensis

Class: Phospholipid metabolism. Proteins placed by automatic annotation (unreviewed entries).

Sub-pathway: phosphatidylethanolamine from CDP-diacylglycerol
Step 2 of 2: phosphatidylserine decarboxylase (EC 4.1.1.65). Genes: psd (SAMN04487971_101374, A0A1G9CXU5)
  a 1,2-diacyl-sn-glycero-3-phospho-L-serine + H(+) = a 1,2-diacyl-sn-glycero-3-phosphoethanolamine + CO2 [RHEA:20828]
